# SMARCA1
Organism: Homo sapiens

Predicted complexes listed under this subunit:
- SMARCA1, BACC1 [hu.MAP3]
- TFPT, SMARCA1 [Havugimana2012]
- SMARCA1, POLE3, CHRAC1 [hu.MAP]
- SMARCA1, BPTF, BACC1, HMGXB4 [hu.MAP3]
- SMARCA1, MAGEA3, MAGEA6, OMP, BACC1, HMGXB4 [hu.MAP3]
- SMARCA1, MAGEA3, MAGEA6, BPTF, BACC1, HMGXB4 [hu.MAP3]
- IL1A, SMARCA1, MAGEA3, MAGEA6, OMP, BPTF, BACC1, HMGXB4 [hu.MAP3]
- EPOP, PHF1, EED, IL1A, SMARCA1, BPTF, SUZ12, EZH2, SKIDA1, PHF19, MAMDC4, AEBP2, EZH1, JARID2, LCOR, BAZ2A, MTF2 [hu.MAP3]